HSFA7/ HSFA6B-regulatory network-induced by drought and ABA.

Organism: Oryza officinalis
Source: Plant Reactome R-OOF-9623703

Inferred computationally, by protein orthology, from the curated rice pathway; names of forms and residue numbers follow that pathway's proteins.

Parent pathway: Response to Drought
Sub-pathways:
- Abscisic acid (ABA) mediated signaling

Genes (sub-pathways included) (25): OfLcomp12384_c0_seq1, OfLcomp2523_c1_seq1, OfLcomp25653_c0_seq1, OfLcomp2758_c0_seq1, OfLcomp2758_c0_seq2, OfLcomp30071_c0_seq1, OfLcomp30071_c0_seq2, OfLcomp3299_c0_seq1, OfLcomp3299_c0_seq2, OfLcomp46872_c0_seq1, OfLcomp46872_c0_seq2, OfLcomp46872_c0_seq3, OfLcomp46872_c0_seq5, OfLcomp46872_c0_seq6, OfLcomp46872_c0_seq7, OfLcomp46872_c0_seq9, OfLcomp4832_c0_seq1, OfLcomp4832_c0_seq2, OfLcomp4832_c0_seq3, OfLcomp5833_c0_seq2, OfLcomp5833_c0_seq3, OfLcomp5833_c0_seq5, OfLcomp9437_c0_seq1, OfLcomp9878_c0_seq1, OfLcomp9878_c0_seq2